Glycine biosynthesis in Alteribacillus persepolensis

Class: Amino-acid biosynthesis. Proteins placed by automatic annotation (unreviewed entries).

Sub-pathway: glycine from L-serine
Step 1 of 1: glycine hydroxymethyltransferase (EC 2.1.2.1). Genes: glyA (SAMN05192534_11743, A0A1G8GWK4), glyA (SAMN05192534_11942, A0A1G8HCH0)
  (6R)-5,10-methylene-5,6,7,8-tetrahydrofolate + glycine + H2O = (6S)-5,6,7,8-tetrahydrofolate + L-serine [RHEA:15481]
